MapMan bin: Protein homeostasis > ubiquitin-proteasome system > membrane-associated protein degradation
Species: Marchantia polymorpha
Database: MapMan bin assignment (PLAZA 5.0)
Identifier: 19.2.4
Parent bin: Protein homeostasis > ubiquitin-proteasome system
Child terms with annotated genes: Protein homeostasis > ubiquitin-proteasome system > membrane-associated protein degradation > CDC48-NPL4-UFD1 chaperone complex (7); Protein homeostasis > ubiquitin-proteasome system > membrane-associated protein degradation > ER-associated protein degradation (ERAD) (17); Protein homeostasis > ubiquitin-proteasome system > membrane-associated protein degradation > chloroplast-associated protein degradation (CHLORAD) (1); Protein homeostasis > ubiquitin-proteasome system > membrane-associated protein degradation > lipid droplet-associated protein degradation (LDAD) (1); Protein homeostasis > ubiquitin-proteasome system > membrane-associated protein degradation > inner nuclear membrane-associated protein degradation (INMAD) (1)

Protein homeostasis > ubiquitin-proteasome system > membrane-associated protein degradation > CDC48-NPL4-UFD1 chaperone complex (7):
Mapoly0002s0308 Mapoly0015s0157 Mapoly0023s0134 Mapoly0026s0136 Mapoly0029s0002 Mapoly0096s0020 Mapoly0149s0015

Protein homeostasis > ubiquitin-proteasome system > membrane-associated protein degradation > ER-associated protein degradation (ERAD) (17):
- Mapoly0001s0157
- Mapoly0002s0249
- Mapoly0005s0248
- Mapoly0006s0223
- Mapoly0020s0022
- Mapoly0021s0092
- Mapoly0030s0110
- Mapoly0052s0078
- Mapoly0065s0073
- Mapoly0075s0067
- Mapoly0076s0086
- Mapoly0078s0021
- Mapoly0091s0055
- Mapoly0093s0082
- Mapoly0115s0013
- Mapoly0115s0025
- Mapoly0131s0025

Protein homeostasis > ubiquitin-proteasome system > membrane-associated protein degradation > chloroplast-associated protein degradation (CHLORAD) (1):
Mapoly0009s0167

Protein homeostasis > ubiquitin-proteasome system > membrane-associated protein degradation > lipid droplet-associated protein degradation (LDAD) (1):
- Mapoly0001s0291

Protein homeostasis > ubiquitin-proteasome system > membrane-associated protein degradation > inner nuclear membrane-associated protein degradation (INMAD) (1):
- Mapoly0101s0027
